Organism: Glycine max
Source: MapMan bin assignment (MapMan store resource 533)

Genes assigned to this bin (2):
- LOC100797024 (urease accessory protein F)
- LOC547960 (urease accessory protein UreF)

MapMan bin: Amino acid metabolism > amino acid degradation > arginine > urease accessory protein activities > urease accessory protein (ureF)
Identifier: 4.6.1.3.2
Parent bin: Amino acid metabolism > amino acid degradation > arginine > urease accessory protein activities
